# Inositol phosphate metabolism - Lachnospiraceae bacterium KM106-2
KEGG pathway lbx00562
Organism: Lachnospiraceae bacterium KM106-2 (Prokaryotes > Bacteria > Clostridia > unclassified Lachnospiraceae)
The steps and any description are KEGG's general ones. This genome's genes are matched to them by orthology.
Class: Metabolism > Carbohydrate metabolism

Reactions:
* 2,4,6/3,5-Pentahydroxycyclohexanone <=> 3D-3,5/4-Trihydroxycyclohexane-1,2-dione. 2,4,6/3,5-Pentahydroxycyclohexanone <=> 3D-3,5/4-Trihydroxycyclohexane-1,2-dione + H2O (R02782, EC 4.2.1.44). Catalysed by inosose dehydratase: lbkm_3679.
* Glycerone phosphate => D-Glyceraldehyde 3-phosphate. D-Glyceraldehyde 3-phosphate <=> Glycerone phosphate (R01015, EC 5.3.1.1). Catalysed by triosephosphate isomerase (TIM): lbkm_0635.
* scyllo-Inositol <=> 2,4,6/3,5-Pentahydroxycyclohexanone. scyllo-Inositol + NADP+ <=> 2,4,6/3,5-Pentahydroxycyclohexanone + NADPH + H+ (R09954, EC 1.1.1.-). Catalysed by scyllo-inositol 2-dehydrogenase (NADP+): lbkm_0070.
